Transport, Inner Membrane in Methanosarcina thermophila TM-1
Subsystem of KBase model GCF_000969885.1, a genome-scale metabolic model of Methanosarcina thermophila TM-1. It holds 4 reactions and 2 genes.
The model file names no subsystems; reactions are grouped by the subsystem or pathway that their identifiers have in BiGG, VMH, KEGG or MetaCyc, so a group may be only a fragment of its pathway.

- L-Glutamate [extracellular space] + Na+ [extracellular space] <=> L-Glutamate [cytosol] + Na+ [cytosol]. Na+/glutamate symport, encoded by MSTHT_RS01905.
- H2O [cytosol] + ATP [cytosol] + Taurine [extracellular space] => ADP [cytosol] + Phosphate [cytosol] + H+ [cytosol] + Taurine [cytosol]. ATP phosphohydrolase (taurine-importing) (EC 3.6.3.36, 3.A.1.17.-), encoded by MSTHT_RS09840.
- Mn2+ [extracellular space] + H+ [extracellular space] => Mn2+ [cytosol] + H+ [cytosol]. manganese transport in via proton symport (EC 2.A.55.-.-), no gene assigned.
- D-Glucose [extracellular space] + Phosphoenolpyruvate [cytosol] => Pyruvate [cytosol] + D-glucose-6-phosphate [cytosol]. D-glucose transport via PEP:Pyr PTS, no gene assigned.

Genes: MSTHT_RS01905, MSTHT_RS09840